Organism: Mus musculus (translated from human by orthology)

Regulation collected from pathway and interaction resources:
1. Signalling regulators without a cited paper, each activates [this gene product]: Ccnt1, Ccnt2, Cdk9 [Wang]
2. Foxp3 (Forkhead box protein P3) regulates transcription of [this gene product] [HTRIdb; PMID 20554955]
3. Binding partners, no direction known: Anxa5 [HPRD, SPIKE; PMID 16169070]; Supt5h [BioGRID, DIP, HINT, HPRD, IntAct, Lit-BM-17, SPIKE; PMID 19860741, 17404243, 26789250, 10075709, 12653964, 25502805, 26496610, 28892040, 30135578, 30135580, 30217970, 32541898, 34265249, 35271311, 35709268, 36869814, 37369200, 38401543, 10454543, 25416956, 27107012, 31515488, 12718890]

Target: Supt4h1a
Identifier: P63271
Protein name: Transcription elongation factor SPT4-A